FMN biosynthesis in Aquipseudomonas guryensis

Class: Cofactor biosynthesis. Proteins placed by automatic annotation (unreviewed entries).

Sub-pathway: FMN from riboflavin (ATP route)
Step 1 of 1: riboflavin kinase (EC 2.7.1.26); FAD synthase (EC 2.7.7.2). Genes: ribF (H3H45_01665, A0A7W4D8F6)
  riboflavin + ATP = FMN + ADP + H(+) [RHEA:14357]
  FMN + ATP + H(+) = FAD + diphosphate [RHEA:17237]
